# Valine, leucine and isoleucine biosynthesis - Fictibacillus enclensis
KEGG pathway fec00290
Organism: Fictibacillus enclensis (Prokaryotes > Bacteria > Bacilli > Fictibacillus)
The steps and any description are KEGG's general ones. This genome's genes are matched to them by orthology.
Only part of this genome's gene assignments is listed here.
Class: Metabolism > Amino acid metabolism

Valine/isoleucine biosynthesis, pyruvate => valine / 2-oxobutanoate => isoleucine (module M00019, complete in this genome)
1) Pyruvate => (S)-2-Acetolactate. (S)-2-Acetolactate + CO2 <=> 2 Pyruvate (R00226, EC 2.2.1.6). Catalysed by acetolactate synthase I/III small subunit: ilvN (QNH15_17100).
2) (S)-2-Acetolactate <=> 3-Hydroxy-3-methyl-2-oxobutanoic acid (R05071, EC 1.1.1.86). Catalysed by ketol-acid reductoisomerase: ilvC (QNH15_17095).
3) 3-Hydroxy-3-methyl-2-oxobutanoic acid <=> (R)-2,3-Dihydroxy-3-methylbutanoate. (R)-2,3-Dihydroxy-3-methylbutanoate + NADP+ <=> 3-Hydroxy-3-methyl-2-oxobutanoic acid + NADPH + H+ (R04440, EC 1.1.1.86). Catalysed by ketol-acid reductoisomerase: ilvC.
- Alternative to steps 2-3: (S)-2-Acetolactate => (R)-2,3-Dihydroxy-3-methylbutanoate. (R)-2,3-Dihydroxy-3-methylbutanoate + NADP+ <=> (S)-2-Acetolactate + NADPH + H+ (R04439, EC 1.1.1.86). Catalysed by ketol-acid reductoisomerase: ilvC.
4) (R)-2,3-Dihydroxy-3-methylbutanoate => 3-Methyl-2-oxobutanoic acid. (R)-2,3-Dihydroxy-3-methylbutanoate <=> 3-Methyl-2-oxobutanoic acid + H2O (R04441, EC 4.2.1.9). Catalysed by dihydroxy-acid dehydratase: ilvD (QNH15_17110).
5) 3-Methyl-2-oxobutanoic acid => L-Valine. L-Valine + 2-Oxoglutarate <=> 3-Methyl-2-oxobutanoic acid + L-Glutamate (R01214, EC 2.6.1.42). Catalysed by branched-chain amino acid aminotransferase: ilvE (QNH15_17115).
6) New starting compound: 2-Oxobutanoate => (S)-2-Aceto-2-hydroxybutanoate. Pyruvate + 2-Oxobutanoate <=> (S)-2-Aceto-2-hydroxybutanoate + CO2 (R08648, EC 2.2.1.6). Catalysed by acetolactate synthase I/III small subunit: ilvN.
7) (S)-2-Aceto-2-hydroxybutanoate <=> (R)-3-Hydroxy-3-methyl-2-oxopentanoate (R05069, EC 1.1.1.86). Catalysed by ketol-acid reductoisomerase: ilvC.
8) (R)-3-Hydroxy-3-methyl-2-oxopentanoate <=> (R)-2,3-Dihydroxy-3-methylpentanoate. (R)-2,3-Dihydroxy-3-methylpentanoate + NADP+ <=> (R)-3-Hydroxy-3-methyl-2-oxopentanoate + NADPH + H+ (R05068, EC 1.1.1.86). Catalysed by ketol-acid reductoisomerase: ilvC.
9) (R)-2,3-Dihydroxy-3-methylpentanoate => (S)-3-Methyl-2-oxopentanoic acid. (R)-2,3-Dihydroxy-3-methylpentanoate <=> (S)-3-Methyl-2-oxopentanoic acid + H2O (R05070, EC 4.2.1.9). Catalysed by dihydroxy-acid dehydratase: ilvD.
10) (S)-3-Methyl-2-oxopentanoic acid => L-Isoleucine. L-Isoleucine + 2-Oxoglutarate <=> (S)-3-Methyl-2-oxopentanoic acid + L-Glutamate (R02199, EC 2.6.1.42). Catalysed by branched-chain amino acid aminotransferase: ilvE.

Leucine biosynthesis, 2-oxoisovalerate => 2-oxoisocaproate (module M00432, complete in this genome)
1) 3-Methyl-2-oxobutanoic acid + Acetyl-CoA => alpha-Isopropylmalate. alpha-Isopropylmalate + CoA <=> Acetyl-CoA + 3-Methyl-2-oxobutanoic acid + H2O (R01213, EC 2.3.3.13). Catalysed by 2-isopropylmalate synthase: QNH15_17090.
2) alpha-Isopropylmalate <=> (2R,3S)-3-Isopropylmalate. alpha-Isopropylmalate <=> 2-Isopropylmaleate + H2O (R03968, EC 4.2.1.33). Catalysed by 3-isopropylmalate/(R)-2-methylmalate dehydratase large subunit: leuC (QNH15_17080); 3-isopropylmalate/(R)-2-methylmalate dehydratase small subunit: leuD (QNH15_17075). Then: (2R,3S)-3-Isopropylmalate <=> 2-Isopropylmaleate + H2O (R04001, EC 4.2.1.33). Catalysed by 3-isopropylmalate/(R)-2-methylmalate dehydratase large subunit: leuC; 3-isopropylmalate/(R)-2-methylmalate dehydratase small subunit: leuD.
3) (2R,3S)-3-Isopropylmalate => 4-Methyl-2-oxopentanoate. (2R,3S)-3-Isopropylmalate + NAD+ <=> (2S)-2-Isopropyl-3-oxosuccinate + NADH + H+ (R04426, EC 1.1.1.85). Catalysed by 3-isopropylmalate dehydrogenase: leuB (QNH15_17085). Then: 4-Methyl-2-oxopentanoate + CO2 <=> (2S)-2-Isopropyl-3-oxosuccinate (R01652). Non-enzymatic.

Isoleucine biosynthesis, pyruvate => 2-oxobutanoate (module M00535, partly present)
1) Pyruvate => (R)-2-Methylmalate. Reaction R07399.
2) (R)-2-Methylmalate => 2-Methylmaleate. (R)-2-Methylmalate <=> 2-Methylmaleate + H2O (R03896, EC 4.2.1.35). Catalysed by 3-isopropylmalate/(R)-2-methylmalate dehydratase large subunit: leuC; 3-isopropylmalate/(R)-2-methylmalate dehydratase small subunit: leuD.
3) 2-Methylmaleate => D-erythro-3-Methylmalate. 2-Methylmaleate + H2O <=> D-erythro-3-Methylmalate (R03898, EC 4.2.1.35). Catalysed by 3-isopropylmalate/(R)-2-methylmalate dehydratase large subunit: leuC; 3-isopropylmalate/(R)-2-methylmalate dehydratase small subunit: leuD.
4) D-erythro-3-Methylmalate => 2-Oxobutanoate. 2-Oxobutanoate + CO2 + NADH + H+ <=> D-erythro-3-Methylmalate + NAD+ (R00994, EC 1.1.1.85). Catalysed by 3-isopropylmalate dehydrogenase: leuB.

Further reactions
- L-Threonine => 2-Oxobutanoate. L-Threonine <=> 2-Oxobutanoate + Ammonia (R00996, EC 4.3.1.19). Catalysed by threonine dehydratase: eutB (QNH15_07120), ilvA (QNH15_22785).
- 3-Methyl-2-oxobutanoic acid => L-Valine. L-Valine + H2O + NAD+ <=> 3-Methyl-2-oxobutanoic acid + Ammonia + NADH + H+ (R01434, EC 1.4.1.9). Catalysed by leucine dehydrogenase: bcd (QNH15_14960).
- (S)-3-Methyl-2-oxopentanoic acid => L-Isoleucine. L-Isoleucine + NAD+ + H2O <=> (S)-3-Methyl-2-oxopentanoic acid + Ammonia + NADH + H+ (R02196, EC 1.4.1.9). Catalysed by leucine dehydrogenase: bcd.
- L-Leucine <=> 4-Methyl-2-oxopentanoate. L-Leucine + H2O + NAD+ <=> 4-Methyl-2-oxopentanoate + Ammonia + NADH + H+ (R01088, EC 1.4.1.9). Catalysed by leucine dehydrogenase: bcd.
- L-Leucine <=> 4-Methyl-2-oxopentanoate. L-Leucine + 2-Oxoglutarate <=> 4-Methyl-2-oxopentanoate + L-Glutamate (R01090, EC 2.6.1.42). Catalysed by branched-chain amino acid aminotransferase: ilvE.

Modules complete in this genome
- Valine/isoleucine biosynthesis, pyruvate => valine / 2-oxobutanoate => isoleucine (M00019)
- Isoleucine biosynthesis, threonine => 2-oxobutanoate => isoleucine (M00570)
- Leucine biosynthesis, 2-oxoisovalerate => 2-oxoisocaproate (M00432)
